Organism: Brucella cytisi. Proteins placed by automatic annotation (unreviewed entries).

Other members. Genes: BLA27_05160 (A0A1J6HR03)

Pathway: UDP-alpha-D-xylose biosynthesis (nucleotide-sugar biosynthesis) in Brucella cytisi.
